Organism: Tripterygium wilfordii
Source: MapMan bin assignment (PLAZA 5.0)

TRNA (1):
TWI60G0297

RRNA methylation (1):
TWI31G0903

C-to-U editing (94):
TWI18G0952, TWI12G0210, TWI09G1010, TWI79G1062, TWI53G0218, TWI53G1806, TWI75G0089, TWI32G0826, TWI15G0218, TWI38G0648, TWI32G0501, TWI32G0284, TWI09G0414, TWI36G1332, TWI39G0896, TWI18G1027, TWI39G0760, TWI36G1667, TWI75G0709, TWI38G0356, TWI32G1104, TWI79G0707, TWI73G0258, TWI23G0569, TWI79G0516,
TWI15G0490, TWI73G0767, TWI74G1394, TWI36G1466, TWI34G2032, TWI60G1688, TWI09G1607, TWI53G0353, TWI74G0149, TWI38G1620, TWI39G0175, TWI81G0630, TWI31G1251, TWI23G0079, TWI63G1771, TWI09G1582, TWI23G0584, TWI23G0652, TWI34G1637, TWI53G0475, TWI23G0959, TWI59G0677, TWI31G1181, TWI56G0127, TWI60G1389,
TWI36G0495, TWI38G0354, TWI77G0773, TWI38G1936, TWI09G0671, TWI31G1089, TWI74G0896, TWI38G1060, TWI32G0425, TWI36G0883, TWI53G1071, TWI59G1394, TWI74G0432, TWI15G0631, TWI38G0649, TWI15G0887, TWI14G1121, TWI73G0656, TWI38G2166, TWI60G0176, TWI59G1430, TWI34G0230, TWI77G0320, TWI12G1237, TWI38G1138,
TWI32G1363, TWI60G1198, TWI36G0656, TWI77G0660, TWI09G1269, TWI77G0105, TWI56G0138, TWI09G0586, TWI26G0006, TWI12G0148, TWI53G1295, TWI56G1071, TWI74G0136, TWI38G2410, TWI79G0327, TWI18G0170, TWI09G0433, TWI73G0144, TWI81G0396

A-to-I editing (2):
TWI31G0478, TWI79G0683

MapMan bin: RNA processing > organelle machinery > RNA modification
Identifier: 16.11.3
Parent bin: RNA processing > organelle machinery
Child terms with annotated genes: RNA processing > organelle machinery > RNA modification > tRNA modification (1); RNA processing > organelle machinery > RNA modification > rRNA methylation (1); RNA processing > organelle machinery > RNA modification > C-to-U RNA editing (94); RNA processing > organelle machinery > RNA modification > A-to-I RNA editing (2)
